Pathway: Galactose metabolism - Mergibacter septicus
KEGG pathway msep00052
Organism: Mergibacter septicus (Prokaryotes > Bacteria > other Gammaproteobacteria > Mergibacter)
Projected from a reference pathway through KEGG orthologs, so not all of it need apply to this organism.
Only part of this genome's gene assignments is listed here.
Class: Metabolism > Carbohydrate metabolism

[Galactose degradation, Leloir pathway, galactose => alpha-D-glucose-1P (module M00632, complete in this genome)]
Step 1: D-Galactose <=> alpha-D-Galactose (R10619, EC 5.1.3.3). Catalysed by aldose 1-epimerase: galM (CEP49_03035).
Step 2: alpha-D-Galactose => alpha-D-Galactose 1-phosphate. ATP + alpha-D-Galactose <=> ADP + alpha-D-Galactose 1-phosphate (R01092, EC 2.7.1.6). Catalysed by galactokinase: CEP49_03030.
Step 3: alpha-D-Galactose 1-phosphate + UDP-glucose <=> UDP-alpha-D-galactose + D-Glucose 1-phosphate. UDP-glucose + alpha-D-Galactose 1-phosphate <=> D-Glucose 1-phosphate + UDP-alpha-D-galactose (R00955, EC 2.7.7.12). Catalysed by UDPglucose--hexose-1-phosphate uridylyltransferase: CEP49_03025.
Step 4: UDP-alpha-D-galactose <=> UDP-glucose. UDP-glucose <=> UDP-alpha-D-galactose (R00291, EC 5.1.3.2). Catalysed by UDP-glucose 4-epimerase: galE (CEP49_08455).

[Further reactions]
- D-Tagatose 6-phosphate <=> D-Tagatose 1,6-bisphosphate. D-Tagatose 6-phosphate + ATP <=> D-Tagatose 1,6-bisphosphate + ADP (R03236, EC 2.7.1.11). Catalysed by 6-phosphofructokinase 1: pfkA (CEP49_04155).
- D-Tagatose 6-phosphate <=> D-Tagatose 1,6-bisphosphate. CTP + D-Tagatose 6-phosphate <=> CDP + D-Tagatose 1,6-bisphosphate (R03237, EC 2.7.1.11). Catalysed by 6-phosphofructokinase 1: pfkA.
- D-Tagatose 6-phosphate <=> D-Tagatose 1,6-bisphosphate. UTP + D-Tagatose 6-phosphate <=> UDP + D-Tagatose 1,6-bisphosphate (R03238, EC 2.7.1.11). Catalysed by 6-phosphofructokinase 1: pfkA.
- D-Tagatose 6-phosphate <=> D-Tagatose 1,6-bisphosphate. ITP + D-Tagatose 6-phosphate <=> IDP + D-Tagatose 1,6-bisphosphate (R03239, EC 2.7.1.11). Catalysed by 6-phosphofructokinase 1: pfkA.
- D-Glucose 1-phosphate <=> UDP-glucose. UTP + D-Glucose 1-phosphate <=> Diphosphate + UDP-glucose (R00289, EC 2.7.7.9). Catalysed by UTP--glucose-1-phosphate uridylyltransferase: galU (CEP49_04020).

[Modules complete in this genome]
- Galactose degradation, Leloir pathway, galactose => alpha-D-glucose-1P (M00632)
- UDP-Gal biosynthesis, Gal => UDP-Gal (M00554)
